Organism: Ventosimonas gracilis. Proteins placed by automatic annotation (unreviewed entries).

Member: enoyl-[acyl-carrier-protein] reductase (NADH) (EC 1.3.1.9). Genes: AXE65_03495 (A0A139SRV0), AXE65_01150 (A0A139SVQ4)
  a 2,3-saturated acyl-[ACP] + NAD(+) = a (2E)-enoyl-[ACP] + NADH + H(+) [RHEA:10240]
Member: 3-hydroxyacyl-[acyl-carrier-protein] dehydratase (EC 4.2.1.59); trans-2-decenoyl-[acyl-carrier-protein] isomerase (EC 5.3.3.14). Genes: fabA (AXE65_07985, A0A139SHF8)
  a (3R)-hydroxyacyl-[ACP] = a (2E)-enoyl-[ACP] + H2O [RHEA:13097]
  (3R)-hydroxydecanoyl-[ACP] = (2E)-decenoyl-[ACP] + H2O [RHEA:41860]
  (2E)-decenoyl-[ACP] = (3Z)-decenoyl-[ACP] [RHEA:23568]
Member: 3-oxoacyl-[acyl-carrier-protein] reductase (EC 1.1.1.100). Genes: fabG (AXE65_05385, A0A139SP46)
  a (3R)-hydroxyacyl-[ACP] + NADP(+) = a 3-oxoacyl-[ACP] + NADPH + H(+) [RHEA:17397]
Member: beta-ketoacyl-[acyl-carrier-protein] synthase I (EC 2.3.1.41). Genes: AXE65_07980 (A0A139SHJ0)
  a fatty acyl-[ACP] + malonyl-[ACP] + H(+) = a 3-oxoacyl-[ACP] + holo-[ACP] + CO2 [RHEA:22836]
  (3Z)-decenoyl-[ACP] + malonyl-[ACP] + H(+) = 3-oxo-(5Z)-dodecenoyl-[ACP] + holo-[ACP] + CO2 [RHEA:54940]
Member: beta-ketoacyl-[acyl-carrier-protein] synthase I (EC 2.3.1.41); beta-ketoacyl-[acyl-carrier-protein] synthase II (EC 2.3.1.179). Genes: AXE65_05395 (A0A139SP09)
  a fatty acyl-[ACP] + malonyl-[ACP] + H(+) = a 3-oxoacyl-[ACP] + holo-[ACP] + CO2 [RHEA:22836]
  (9Z)-hexadecenoyl-[ACP] + malonyl-[ACP] + H(+) = 3-oxo-(11Z)-octadecenoyl-[ACP] + holo-[ACP] + CO2 [RHEA:55040]
Other members. Genes: AXE65_07345 (A0A139SI58), acpP (AXE65_05390, A0A139SP31), AXE65_05180 (A0A139SPA3)

Pathway: fatty acid biosynthesis (lipid metabolism) in Ventosimonas gracilis.
